Glycolysis in Streptomyces phaeochromogenes NRRL B 1248
Subsystem of EMBL GEMs Streptomyces phaeochromogenes NRRL B 1248, a genome-scale metabolic model of Streptomyces phaeochromogenes NRRL B 1248. It holds 3 reactions and 2 genes.
The model file names no subsystems; reactions are grouped by the subsystem or pathway that their identifiers have in BiGG, VMH, KEGG or MetaCyc, so a group may be only a fragment of its pathway.

1. Dehydrogluconokinase (2DHGLCK), EC 2.7.1.13
   ATP + 2 H+ + 2-Dehydro-D-gluconate -> ADP + 6-Phospho-2-dehydro-D-gluconate  (cytosol)
   Genes: WP_055616284.1

2. Phosphogluconate 2 dehydrogenase (PGLCNDH), EC 1.1.1.43
   NADPH + 6-Phospho-2-dehydro-D-gluconate <-> 6-Phospho-D-gluconate + 2 H+ + NADP+  (cytosol)
   Genes: WP_055616000.1

3. GADktpp, EC 1.1.99.3
   FAD [cytosol] + D-Gluconate [periplasm] <-> FADH2 [cytosol] + 2-Dehydro-D-gluconate [periplasm]